MapMan bin: Amino acid metabolism > amino acid racemization
Species: Marchantia polymorpha
Database: MapMan bin assignment (MapMan store resource 538)
Identifier: 4.7
Parent bin: Amino acid metabolism
Child terms with annotated genes: Amino acid metabolism > amino acid racemization > PLP-dependent serine racemase (1); Amino acid metabolism > amino acid racemization > PLP-independent amino acid racemase (2)

Amino acid metabolism > amino acid racemization > PLP-dependent serine racemase (1):
mapoly0138s0043

Amino acid metabolism > amino acid racemization > PLP-independent amino acid racemase (2):
mapoly0025s0075, mapoly0011s0056
